Pathway: Lipopolysaccharide biosynthesis - Marinithermus hydrothermalis
KEGG pathway mhd00540
Organism: Marinithermus hydrothermalis (Prokaryotes > Bacteria > Deinococcota > Marinithermus)
Genes are placed on KEGG's reference pathway by orthology. The organism may not use every step.
Class: Metabolism > Glycan biosynthesis and metabolism

Lipopolysaccharide (LPS) is the major component of the outer membrane of Gram-negative bacteria consisting of three domains: a hydrophobic anchor called lipid A, a non-repeating core oligosaccharide (OS) and a repetitive glycan polymer called O-antigen or O-polysaccharide (O-PS). The enzymes for the biosynthesis of lipid A are well conserved among Gram-negative bacterial species. The core OS connecting lipid A with O-antigen is divided into inner and outer parts. Five core types, K-12 and R1-R4, are identified in Escherichia coli, with the common inner part composed of Kdo (ketodeoxyoctulosonic acid) and Hep (heptose) residues and the outer part made of various sugar residues. O-antigen is the most variable part used for serotyping of pathogenic Escherichia coli, where about 170 types are known. All three domains are involved in toxicity, pathogenicity, antimicrobial resistance and other activities.

Reactions:
- UDP-N-acetyl-alpha-D-glucosamine => UDP-3-O-(3-hydroxytetradecanoyl)-N-acetylglucosamine. (3R)-3-Hydroxytetradecanoyl-[acyl-carrier protein] + UDP-N-acetyl-alpha-D-glucosamine <=> Acyl-carrier protein + UDP-3-O-(3-hydroxytetradecanoyl)-N-acetylglucosamine (R04567, EC 2.3.1.129). Catalysed by UDP-N-acetylglucosamine acyltransferase: Marky_0344.
- UDP-3-O-(3-hydroxytetradecanoyl)-N-acetylglucosamine => UDP-3-O-(3-hydroxytetradecanoyl)-D-glucosamine. UDP-3-O-(3-hydroxytetradecanoyl)-N-acetylglucosamine + H2O <=> UDP-3-O-(3-hydroxytetradecanoyl)-D-glucosamine + Acetate (R04587, EC 3.5.1.108). Catalysed by UDP-3-O-[3-hydroxymyristoyl] N-acetylglucosamine deacetylase: Marky_0341.
- UDP-3-O-(3-hydroxytetradecanoyl)-D-glucosamine => UDP-2,3-bis(3-hydroxytetradecanoyl)glucosamine. UDP-3-O-(3-hydroxytetradecanoyl)-D-glucosamine + (3R)-3-Hydroxytetradecanoyl-[acyl-carrier protein] <=> UDP-2,3-bis(3-hydroxytetradecanoyl)glucosamine + Acyl-carrier protein (R04550, EC 2.3.1.191). Catalysed by UDP-3-O-[3-hydroxymyristoyl] glucosamine N-acyltransferase: Marky_0340.
